# Protein processing in endoplasmic reticulum - Actinoplanes oblitus
KEGG pathway aou04141
Organism: Actinoplanes oblitus (Prokaryotes > Bacteria > Actinomycetota > Actinoplanes)
The steps and any description are KEGG's general ones. This genome's genes are matched to them by orthology.
Only part of this genome's gene assignments is listed here.
Class: Genetic Information Processing > Folding, sorting and degradation

The endoplasmic reticulum (ER) is a subcellular organelle where proteins are folded with the help of lumenal chaperones. Newly synthesized peptides enter the ER via the sec61 pore and are glycosylated. Correctly folded proteins are packaged into transport vesicles that shuttle them to the Golgi complex. Misfolded proteins are retained within the ER lumen in complex with molecular chaperones. Proteins that are terminally misfolded bind to BiP and are directed toward degradation through the proteasome in a process called ER-associated degradation (ERAD). Accumulation of misfolded proteins in the ER causes ER stress and activates a signaling pathway called the unfolded protein response (UPR). In certain severe situations, however, the protective mechanisms activated by the UPR are not sufficient to restore normal ER function and cells die by apoptosis.

## Genes
- ACTOB_000023: HSP90 family protein [K04079]
- ACTOB_005695: ATP-binding protein [K13525]
